L-cysteine biosynthesis in Ferrimonas lipolytica

Class: Amino-acid biosynthesis. Proteins placed by automatic annotation (unreviewed entries).

Sub-pathway: L-cysteine from L-serine
Step 1 of 2: serine O-acetyltransferase (EC 2.3.1.30). Genes: cysE (HER31_03815, A0A6H1UBX9)
  L-serine + acetyl-CoA = O-acetyl-L-serine + CoA [RHEA:24560]
Step 2 of 2: cysteine synthase (EC 2.5.1.47). Genes: cysK (HER31_08325, A0A6H1UCP5)
  O-acetyl-L-serine + hydrogen sulfide = L-cysteine + acetate [RHEA:14829]
